A KEGG organism pathway
Organism: Parageobacillus thermoglucosidasius C56-YS93 (Prokaryotes > Bacteria > Bacilli > Parageobacillus)
The steps and any description are KEGG's general ones. This genome's genes are matched to them by orthology.

[Reactions]
* 3-Hydroxy-3-(4-methylpent-3-en-1-yl)glutaryl-CoA => 7-Methyl-3-oxo-6-octenoyl-CoA. 3-Hydroxy-3-(4-methylpent-3-en-1-yl)glutaryl-CoA <=> 7-Methyl-3-oxo-6-octenoyl-CoA + Acetate (R08090, EC 4.1.3.4). Catalysed by hydroxymethylglutaryl-CoA lyase: Geoth_1784.
* 7-Methyl-3-oxo-6-octenoyl-CoA => 5-Methylhex-4-enoyl-CoA. 7-Methyl-3-oxo-6-octenoyl-CoA + CoA <=> 5-Methylhex-4-enoyl-CoA + Acetyl-CoA (R08091, EC 2.3.1.16). Catalysed by acetyl-CoA acyltransferase: Geoth_0561, Geoth_2577.
* (2E)-5-Methylhexa-2,4-dienoyl-CoA => 3-Hydroxy-5-methylhex-4-enoyl-CoA. (2E)-5-Methylhexa-2,4-dienoyl-CoA + H2O <=> 3-Hydroxy-5-methylhex-4-enoyl-CoA (R08093, EC 4.2.1.17). Catalysed by enoyl-CoA hydratase: Geoth_1581.
* 5-Methyl-3-oxo-4-hexenoyl-CoA => 3-Methylcrotonyl-CoA. 5-Methyl-3-oxo-4-hexenoyl-CoA + CoA <=> 3-Methylcrotonyl-CoA + Acetyl-CoA (R08095, EC 2.3.1.16). Catalysed by acetyl-CoA acyltransferase: Geoth_0561, Geoth_2577.
* cis-2-Methyl-5-isopropylhexa-2,5-dienoyl-CoA => 3-Hydroxy-2,6-dimethyl-5-methylene-heptanoyl-CoA. cis-2-Methyl-5-isopropylhexa-2,5-dienoyl-CoA + H2O <=> 3-Hydroxy-2,6-dimethyl-5-methylene-heptanoyl-CoA (R06411, EC 4.2.1.17). Catalysed by enoyl-CoA hydratase: Geoth_1581.
* trans-2-Methyl-5-isopropylhexa-2,5-dienoyl-CoA => 3-Hydroxy-2,6-dimethyl-5-methylene-heptanoyl-CoA. trans-2-Methyl-5-isopropylhexa-2,5-dienoyl-CoA + H2O <=> 3-Hydroxy-2,6-dimethyl-5-methylene-heptanoyl-CoA (R06412, EC 4.2.1.17). Catalysed by enoyl-CoA hydratase: Geoth_1581.

This pathway is Pinene, camphor and geraniol degradation - Parageobacillus thermoglucosidasius C56-YS93.
KEGG pathway gth00907
Class: Metabolism > Metabolism of terpenoids and polyketides
